Organism: Polymorphum gilvum SL003B-26A1. Proteins placed by automatic annotation (unreviewed entries).

Sub-pathway: D-ribose 5-phosphate from D-ribulose 5-phosphate (non-oxidative stage)
Step 1 of 1: ribose-5-phosphate isomerase (EC 5.3.1.6). Genes: rpiA (SL003B_2757, F2J5C1)
  aldehydo-D-ribose 5-phosphate = D-ribulose 5-phosphate [RHEA:14657]

Sub-pathway: D-glyceraldehyde 3-phosphate and beta-D-fructose 6-phosphate from D-ribose 5-phosphate and D-xylulose 5-phosphate (non-oxidative stage)
Step 2 of 3: transaldolase (EC 2.2.1.2). Genes: tal (SL003B_4220, F2IVB9)
  D-sedoheptulose 7-phosphate + D-glyceraldehyde 3-phosphate = D-erythrose 4-phosphate + beta-D-fructose 6-phosphate [RHEA:17053]

Sub-pathway: D-ribulose 5-phosphate from D-glucose 6-phosphate (oxidative stage)
Step 1 of 3: glucose-6-phosphate dehydrogenase (NADP(+)) (EC 1.1.1.49); glucose-6-phosphate dehydrogenase [NAD(P)(+)] (EC 1.1.1.363). Genes: zwf (SL003B_1457, F2J378)
  D-glucose 6-phosphate + NADP(+) = 6-phospho-D-glucono-1,5-lactone + NADPH + H(+) [RHEA:15841]

Pathway: pentose phosphate pathway (carbohydrate degradation) in Polymorphum gilvum SL003B-26A1.
